EMBL GEMs Alistipes inops 627: Transport, Inner Membrane
Organism: Alistipes inops 627
88 reactions and 13 genes.
The model file names no subsystems; reactions are grouped by the subsystem or pathway that their identifiers have in BiGG, VMH, KEGG or MetaCyc, so a group may be only a fragment of its pathway.

1. (R)-Propane-1,2-diol facilitated transport (periplasm) (12PPDRtpp)
   (R)-Propane-1,2-diol [periplasm] <-> (R)-Propane-1,2-diol [cytosol]

2. 2-Acyl-sn-glycero-3-phosphatidate (n-C12:0) transporter via facilitated diffusion (periplasm) (2AGPA120tipp)
   2-dodecanoyl-sn-glycerol 3-phosphate [periplasm] -> 2-dodecanoyl-sn-glycerol 3-phosphate [cytosol]

3. 2-Acyl-sn-glycero-3-phosphatidate (n-C16:1) transporter via facilitated diffusion (periplasm) (2AGPA161tipp)
   2-hexadec-9-enoyl-sn-glycerol 3-phosphate [periplasm] -> 2-hexadec-9-enoyl-sn-glycerol 3-phosphate [cytosol]

4. 2-Acyl-sn-glycero-3-phosphatidate (n-C18:1) transporter via facilitated diffusion (periplasm) (2AGPA181tipp)
   2-octadec-11-enoyl-sn-glycerol 3-phosphate [periplasm] -> 2-octadec-11-enoyl-sn-glycerol 3-phosphate [cytosol]

5. 2-Acyl-sn-glycero-3-phosphoethanolamine (n-C12:0) transporter via facilitated diffusion (periplasm) (2AGPE120tipp)
   2-Acyl-sn-glycero-3-phosphoethanolamine (n-C12:0) [periplasm] -> 2-Acyl-sn-glycero-3-phosphoethanolamine (n-C12:0) [cytosol]

6. 2-Acyl-sn-glycero-3-phosphoethanolamine (n-C14:0) transporter via facilitated diffusion (periplasm) (2AGPE140tipp)
   2-Acyl-sn-glycero-3-phosphoethanolamine (n-C14:0) [periplasm] -> 2-Acyl-sn-glycero-3-phosphoethanolamine (n-C14:0) [cytosol]

7. 2-Acyl-sn-glycero-3-phosphoethanolamine (n-C14:1) transporter via facilitated diffusion (periplasm) (2AGPE141tipp)
   2-Acyl-sn-glycero-3-phosphoethanolamine (n-C14:1) [periplasm] -> 2-Acyl-sn-glycero-3-phosphoethanolamine (n-C14:1) [cytosol]

8. 2-Acyl-sn-glycero-3-phosphoethanolamine (n-C16:1) transporter via facilitated diffusion (periplasm) (2AGPE161tipp)
   2-Acyl-sn-glycero-3-phosphoethanolamine (n-C16:1) [periplasm] -> 2-Acyl-sn-glycero-3-phosphoethanolamine (n-C16:1) [cytosol]

9. 2-Acyl-sn-glycero-3-phosphoethanolamine (n-C18:1) transporter via facilitated diffusion (periplasm) (2AGPE181tipp)
   2-Acyl-sn-glycero-3-phosphoethanolamine (n-C18:1) [periplasm] -> 2-Acyl-sn-glycero-3-phosphoethanolamine (n-C18:1) [cytosol]

10. 2-Acyl-sn-glycero-3-phosphoglycerol (n-C12:0) transporter via facilitated diffusion (periplasm) (2AGPG120tipp)
   2-Acyl-sn-glycero-3-phosphoglycerol (n-C12:0) [periplasm] -> 2-Acyl-sn-glycero-3-phosphoglycerol (n-C12:0) [cytosol]

11. 2-Acyl-sn-glycero-3-phosphoglycerol (n-C14:0) transporter via facilitated diffusion (periplasm) (2AGPG140tipp)
   2-Acyl-sn-glycero-3-phosphoglycerol (n-C14:0) [periplasm] -> 2-Acyl-sn-glycero-3-phosphoglycerol (n-C14:0) [cytosol]

12. 2-Acyl-sn-glycero-3-phosphoglycerol (n-C14:1) transporter via facilitated diffusion (periplasm) (2AGPG141tipp)
   2-Acyl-sn-glycero-3-phosphoglycerol (n-C14:1) [periplasm] -> 2-Acyl-sn-glycero-3-phosphoglycerol (n-C14:1) [cytosol]

13. 2-Acyl-sn-glycero-3-phosphoglycerol (n-C16:0) transporter via facilitated diffusion (periplasm) (2AGPG160tipp)
   2-Acyl-sn-glycero-3-phosphoglycerol (n-C16:0) [periplasm] -> 2-Acyl-sn-glycero-3-phosphoglycerol (n-C16:0) [cytosol]

14. 2-Acyl-sn-glycero-3-phosphoglycerol (n-C16:1) transporter via facilitated diffusion (periplasm) (2AGPG161tipp)
   2-Acyl-sn-glycero-3-phosphoglycerol (n-C16:1) [periplasm] -> 2-Acyl-sn-glycero-3-phosphoglycerol (n-C16:1) [cytosol]

15. 2-Acyl-sn-glycero-3-phosphoglycerol (n-C18:0) transporter via facilitated diffusion (periplasm) (2AGPG180tipp)
   2-Acyl-sn-glycero-3-phosphoglycerol (n-C18:0) [periplasm] -> 2-Acyl-sn-glycero-3-phosphoglycerol (n-C18:0) [cytosol]

16. 2-Acyl-sn-glycero-3-phosphoglycerol (n-C18:1) transporter via facilitated diffusion (periplasm) (2AGPG181tipp)
   2-Acyl-sn-glycero-3-phosphoglycerol (n-C18:1) [periplasm] -> 2-Acyl-sn-glycero-3-phosphoglycerol (n-C18:1) [cytosol]

17. 4-hydroxy-L-threonine transport (4HTHRtrpp)
   H+ [periplasm] + 4-Hydroxy-L-threonine [periplasm] <-> 4-Hydroxy-L-threonine [cytosol] + H+ [cytosol]

18. Acetaldehyde reversible transport (periplasm) (ACALDtpp)
   Acetaldehyde [periplasm] <-> Acetaldehyde [cytosol]
   Genes: none (spontaneous)

19. Na+/Acetate symport (periplasm) (ACt4pp)
   Acetate [periplasm] + Sodium [periplasm] <-> Acetate [cytosol] + Sodium [cytosol]

20. D-alanyl-D-alanine (DalaDala) transport via ABC system (periplasm) (ALAALAabcpp)
   ATP [cytosol] + H2O [cytosol] + D-Alanyl-D-alanine [periplasm] -> ADP [cytosol] + D-Alanyl-D-alanine [cytosol] + H+ [cytosol] + Phosphate [cytosol]

21. Aspartate transport via proton symport (2 H) (periplasm) (ASPt2_2pp)
   L-Aspartate [periplasm] + 2 H+ [periplasm] -> L-Aspartate [cytosol] + 2 H+ [cytosol]

22. Butyrate transport via proton symport, reversible (periplasm) (BUTt2rpp)
   Butyrate (n-C4:0) [periplasm] + H+ [periplasm] <-> Butyrate (n-C4:0) [cytosol] + H+ [cytosol]

23. Catechol transport via diffusion   periplasm (CATECHOLtpp)
   Catechol [periplasm] <-> Catechol [cytosol]

24. CO2 transporter via diffusion (periplasm) (CO2tpp)
   CO2 [periplasm] <-> CO2 [cytosol]
   Genes: none (spontaneous)

25. D-arabinose transport via proton antiport (periplasm) (DARBt3ipp)
   H+ [periplasm] + D Arabinose [cytosol] -> H+ [cytosol] + D Arabinose [periplasm]
   Genes: WP_035473154.1

26. Ethanol reversible transport via diffusion (periplasm) (ETOHtrpp)
   Ethanol [periplasm] <-> Ethanol [cytosol]
   Genes: none (spontaneous)

27. Fatty-acid--CoA ligase (isobutanoate transport via vectoral Co-A coupling) (FACOAL40It2pp)
   ATP [cytosol] + Coenzyme A [cytosol] + H+ [periplasm] + Isobutyrate [periplasm] -> AMP [cytosol] + H+ [cytosol] + Diphosphate [cytosol] + Isobutyryl-CoA [cytosol]

28. Fatty-acid--CoA ligase (isovalerate transport via vectoral Co-A coupling) (FACOAL50It2pp)
   ATP [cytosol] + Coenzyme A [cytosol] + H+ [periplasm] + 3-Methylbutanoic acid [periplasm] -> AMP [cytosol] + H+ [cytosol] + Diphosphate [cytosol] + Isovaleryl-CoA [cytosol]

29. Iron (II) transport via ABC system (GTP) (periplasm) (FE2Gabcpp)
   GTP [cytosol] + H2O [cytosol] + Fe2+ [periplasm] -> Fe2+ [cytosol] + GDP [cytosol] + H+ [cytosol] + Phosphate [cytosol]
   Genes: WP_022063167.1

30. Iron (III) transport via ABC system (GTP) (periplasm) (FE3Gabcpp)
   GTP [cytosol] + H2O [cytosol] + Fe3+ [periplasm] -> Fe3+ [cytosol] + GDP [cytosol] + H+ [cytosol] + Phosphate [cytosol]
   Genes: WP_022063167.1

31. D-galacturonate transport via proton symport, reversible (periplasm) (GALURt2rpp)
   D-Galacturonate [periplasm] + H+ [periplasm] <-> D-Galacturonate [cytosol] + H+ [cytosol]
   Genes: WP_052131098.1

32. D-glucuronate transport via proton symport, reversible (periplasm) (GLCURt2rpp)
   D-Glucuronate [periplasm] + H+ [periplasm] <-> D-Glucuronate [cytosol] + H+ [cytosol]
   Genes: WP_052131098.1

33. 4-aminobutyrate/glutamate antiport (periplasm) (GLUABUTt7pp)
   4-Aminobutanoate [cytosol] + L-Glutamate [periplasm] <-> L-Glutamate [cytosol] + 4-Aminobutanoate [periplasm]
   Genes: WP_035471908.1

34. Sn-Glycerol 3-phosphate transport via ABC system (periplasm) (GLYC3Pabcpp), EC 3.6.3.20
   ATP [cytosol] + H2O [cytosol] + Glycerol 3-phosphate [periplasm] -> ADP [cytosol] + Glycerol 3-phosphate [cytosol] + H+ [cytosol] + Phosphate [cytosol]

35. Glycerol transport via channel (periplasm) (GLYCtpp)
   Glycerol [cytosol] <-> Glycerol [periplasm]
   Genes: none (spontaneous)

36. Guanine transport via diffusion (periplasm) (GUAtpp)
   Guanine [periplasm] <-> Guanine [cytosol]

37. H2O transport via diffusion (periplasm) (H2Otpp)
   H2O [periplasm] <-> H2O [cytosol]
   Genes: WP_022064332.1 (can also be spontaneous)

38. Hydrogen transport diffusion (periplasm) (H2tpp)
   H2 [periplasm] <-> H2 [cytosol]
   Genes: none (spontaneous)

39. Hypoxanthine transport (periplasm) (HYXNtpp)
   Hypoxanthine [periplasm] <-> Hypoxanthine [cytosol]

40. L-isoleucine reversible transport via proton symport (periplasm) (ILEt2rpp)
   H+ [periplasm] + L-Isoleucine [periplasm] <-> H+ [cytosol] + L-Isoleucine [cytosol]

41. Indole transport via proton symport, irreversible (periplasm) (INDOLEt2pp)
   H+ [cytosol] + Indole [cytosol] -> H+ [periplasm] + Indole [periplasm]
   Genes: WP_022064205.1 or (WP_022064205.1 and WP_035471180.1) or (WP_022064205.1 and WP_022064409.1 and WP_035471180.1)

42. KDO(2)-lipid IV A transport via ABC system (periplasm) (K2L4Aabcpp)
   ATP [cytosol] + H2O [cytosol] + KDO(2)-lipid IV(A) [cytosol] -> ADP [cytosol] + H+ [cytosol] + Phosphate [cytosol] + KDO(2)-lipid IV(A) [periplasm]
   Genes: WP_035472476.1 or WP_035472636.1 or WP_035473596.1

43. L-alanyl-L-glutamate transport in via proton symport (periplasm) (LALALGLUtpp)
   L-alanine-L-glutamate [periplasm] + H+ [periplasm] -> L-alanine-L-glutamate [cytosol] + H+ [cytosol]
   Genes: WP_022063619.1

44. L-lysine transport out via proton antiport (cytoplasm to periplasm) (LYSt3pp)
   L-Lysine [cytosol] + H+ [periplasm] -> H+ [cytosol] + L-Lysine [periplasm]

45. Methanol reversible transport via diffusion (periplasm) (MEOHtrpp)
   Methanol [periplasm] <-> Methanol [cytosol]
   Genes: none (spontaneous)

46. Nitrate transport in via proton symport (periplasm) (NO3t2pp)
   H+ [periplasm] + Nitrate [periplasm] -> H+ [cytosol] + Nitrate [cytosol]

47. Oxalate:Formate antiporter (periplasm) (OXFOt4pp)
   Formate [cytosol] + Oxalate [periplasm] <-> Oxalate [cytosol] + Formate [periplasm]

48. Phosphatidate transport via ABC system (n-C12:0, periplasm) (PA120abcpp)
   ATP [cytosol] + H2O [cytosol] + 1,2-didodecanoyl-sn-glycerol 3-phosphate [cytosol] -> ADP [cytosol] + H+ [cytosol] + Phosphate [cytosol] + 1,2-didodecanoyl-sn-glycerol 3-phosphate [periplasm]
   Genes: WP_035472476.1 or WP_035472636.1 or WP_035473596.1

49. Phosphatidate transport via ABC system (n-C14:0, periplasm) (PA140abcpp)
   ATP [cytosol] + H2O [cytosol] + 1,2-ditetradecanoyl-sn-glycerol 3-phosphate [cytosol] -> ADP [cytosol] + H+ [cytosol] + Phosphate [cytosol] + 1,2-ditetradecanoyl-sn-glycerol 3-phosphate [periplasm]
   Genes: WP_035472476.1 or WP_035472636.1 or WP_035473596.1

50. Phosphatidate transport via ABC system (n-C14:1, periplasm) (PA141abcpp)
   ATP [cytosol] + H2O [cytosol] + 1,2-ditetradec-7-enoyl-sn-glycerol 3-phosphate [cytosol] -> ADP [cytosol] + H+ [cytosol] + Phosphate [cytosol] + 1,2-ditetradec-7-enoyl-sn-glycerol 3-phosphate [periplasm]
   Genes: WP_035472476.1 or WP_035472636.1 or WP_035473596.1

51. Phosphatidate transport via ABC system (n-C16:0, periplasm) (PA160abcpp)
   ATP [cytosol] + H2O [cytosol] + 1,2-dihexadecanoyl-sn-glycerol 3-phosphate [cytosol] -> ADP [cytosol] + H+ [cytosol] + Phosphate [cytosol] + 1,2-dihexadecanoyl-sn-glycerol 3-phosphate [periplasm]
   Genes: WP_035472476.1 or WP_035472636.1 or WP_035473596.1

52. Phosphatidate transport via ABC system (n-C16:1, periplasm) (PA161abcpp)
   ATP [cytosol] + H2O [cytosol] + 1,2-dihexadec-9-enoyl-sn-glycerol 3-phosphate [cytosol] -> ADP [cytosol] + H+ [cytosol] + Phosphate [cytosol] + 1,2-dihexadec-9-enoyl-sn-glycerol 3-phosphate [periplasm]
   Genes: WP_035472476.1 or WP_035472636.1 or WP_035473596.1

53. Phosphatidate transport via ABC system (n-C18:1, periplasm) (PA181abcpp)
   ATP [cytosol] + H2O [cytosol] + 1,2-dioctadec-11-enoyl-sn-glycerol 3-phosphate [cytosol] -> ADP [cytosol] + H+ [cytosol] + Phosphate [cytosol] + 1,2-dioctadec-11-enoyl-sn-glycerol 3-phosphate [periplasm]
   Genes: WP_035472476.1 or WP_035472636.1 or WP_035473596.1

54. Phosphatidylethanolamine transport via ABC system (n-C12:0, periplasm) (PE120abcpp)
   ATP [cytosol] + H2O [cytosol] + Phosphatidylethanolamine (didodecanoyl, n-C12:0) [cytosol] -> ADP [cytosol] + H+ [cytosol] + Phosphate [cytosol] + Phosphatidylethanolamine (didodecanoyl, n-C12:0) [periplasm]
   Genes: WP_035472476.1 or WP_035472636.1 or WP_035473596.1

55. Phosphatidylethanolamine transport via ABC system (n-C14:0, periplasm) (PE140abcpp)
   ATP [cytosol] + H2O [cytosol] + Phosphatidylethanolamine (ditetradecanoyl, n-C14:0) [cytosol] -> ADP [cytosol] + H+ [cytosol] + Phosphate [cytosol] + Phosphatidylethanolamine (ditetradecanoyl, n-C14:0) [periplasm]
   Genes: WP_035472476.1 or WP_035472636.1 or WP_035473596.1

56. Phosphatidylethanolamine transport via ABC system (n-C14:1, periplasm) (PE141abcpp)
   ATP [cytosol] + H2O [cytosol] + Phosphatidylethanolamine (ditetradec-7-enoyl, n-C14:1) [cytosol] -> ADP [cytosol] + H+ [cytosol] + Phosphate [cytosol] + Phosphatidylethanolamine (ditetradec-7-enoyl, n-C14:1) [periplasm]
   Genes: WP_035472476.1 or WP_035472636.1 or WP_035473596.1

57. Phosphatidylethanolamine transport via ABC system (n-C16:0, periplasm) (PE160abcpp)
   ATP [cytosol] + H2O [cytosol] + Phosphatidylethanolamine (dihexadecanoyl, n-C16:0) [cytosol] -> ADP [cytosol] + H+ [cytosol] + Phosphate [cytosol] + Phosphatidylethanolamine (dihexadecanoyl, n-C16:0) [periplasm]
   Genes: WP_035472476.1 or WP_035472636.1 or WP_035473596.1

58. Phosphatidylethanolamine transport via ABC system (n-C16:1, periplasm) (PE161abcpp)
   ATP [cytosol] + H2O [cytosol] + Phosphatidylethanolamine (dihexadec-9enoyl, n-C16:1) [cytosol] -> ADP [cytosol] + H+ [cytosol] + Phosphate [cytosol] + Phosphatidylethanolamine (dihexadec-9enoyl, n-C16:1) [periplasm]
   Genes: WP_035472476.1 or WP_035472636.1 or WP_035473596.1

59. Phosphatidylethanolamine transport via ABC system (n-C18:0, periplasm) (PE180abcpp)
   ATP [cytosol] + H2O [cytosol] + Phosphatidylethanolamine (dioctadecanoyl, n-C18:0) [cytosol] -> ADP [cytosol] + H+ [cytosol] + Phosphate [cytosol] + Phosphatidylethanolamine (dioctadecanoyl, n-C18:0) [periplasm]
   Genes: WP_035472476.1 or WP_035472636.1 or WP_035473596.1

60. Phosphatidylethanolamine transport via ABC system (n-C18:1, periplasm) (PE181abcpp)
   ATP [cytosol] + H2O [cytosol] + Phosphatidylethanolamine (dioctadec-11-enoyl, n-C18:1) [cytosol] -> ADP [cytosol] + H+ [cytosol] + Phosphate [cytosol] + Phosphatidylethanolamine (dioctadec-11-enoyl, n-C18:1) [periplasm]
   Genes: WP_035472476.1 or WP_035472636.1 or WP_035473596.1

61. Phosphatidylglycerol transport via ABC system (n-C12:0, periplasm) (PG120abcpp)
   ATP [cytosol] + H2O [cytosol] + Phosphatidylglycerol (didodecanoyl, n-C12:0) [cytosol] -> ADP [cytosol] + H+ [cytosol] + Phosphate [cytosol] + Phosphatidylglycerol (didodecanoyl, n-C12:0) [periplasm]
   Genes: WP_035472476.1 or WP_035472636.1 or WP_035473596.1

62. Phosphatidylglycerol transport via ABC system (n-C14:0, periplasm) (PG140abcpp)
   ATP [cytosol] + H2O [cytosol] + Phosphatidylglycerol (ditetradecanoyl, n-C14:0) [cytosol] -> ADP [cytosol] + H+ [cytosol] + Phosphate [cytosol] + Phosphatidylglycerol (ditetradecanoyl, n-C14:0) [periplasm]
   Genes: WP_035472476.1 or WP_035472636.1 or WP_035473596.1

63. Phosphatidylglycerol transport via ABC system (n-C14:1, periplasm) (PG141abcpp)
   ATP [cytosol] + H2O [cytosol] + Phosphatidylglycerol (ditetradec-7-enoyl, n-C14:1) [cytosol] -> ADP [cytosol] + H+ [cytosol] + Phosphate [cytosol] + Phosphatidylglycerol (ditetradec-7-enoyl, n-C14:1) [periplasm]
   Genes: WP_035472476.1 or WP_035472636.1 or WP_035473596.1

64. Phosphatidylglycerol transport via ABC system (n-C16:0, periplasm) (PG160abcpp)
   ATP [cytosol] + H2O [cytosol] + Phosphatidylglycerol (dihexadecanoyl, n-C16:0) [cytosol] -> ADP [cytosol] + H+ [cytosol] + Phosphate [cytosol] + Phosphatidylglycerol (dihexadecanoyl, n-C16:0) [periplasm]
   Genes: WP_035472476.1 or WP_035472636.1 or WP_035473596.1

65. Phosphatidylglycerol transport via ABC system (n-C16:1, periplasm) (PG161abcpp)
   ATP [cytosol] + H2O [cytosol] + Phosphatidylglycerol (dihexadec-9-enoyl, n-C16:1) [cytosol] -> ADP [cytosol] + H+ [cytosol] + Phosphate [cytosol] + Phosphatidylglycerol (dihexadec-9-enoyl, n-C16:1) [periplasm]
   Genes: WP_035472476.1 or WP_035472636.1 or WP_035473596.1

66. Phosphatidylglycerol transport via ABC system (n-C18:0, periplasm) (PG180abcpp)
   ATP [cytosol] + H2O [cytosol] + Phosphatidylglycerol (dioctadecanoyl, n-C18:0) [cytosol] -> ADP [cytosol] + H+ [cytosol] + Phosphate [cytosol] + Phosphatidylglycerol (dioctadecanoyl, n-C18:0) [periplasm]
   Genes: WP_035472476.1 or WP_035472636.1 or WP_035473596.1

67. Phosphatidylglycerol transport via ABC system (n-C18:1, periplasm) (PG181abcpp)
   ATP [cytosol] + H2O [cytosol] + Phosphatidylglycerol (dioctadec-11-enoyl, n-C18:1) [cytosol] -> ADP [cytosol] + H+ [cytosol] + Phosphate [cytosol] + Phosphatidylglycerol (dioctadec-11-enoyl, n-C18:1) [periplasm]
   Genes: WP_035472476.1 or WP_035472636.1 or WP_035473596.1

68. Phosphatidylglycerophosphate transport via ABC system (n-C12:0, periplasm) (PGP120abcpp)
   ATP [cytosol] + H2O [cytosol] + Phosphatidylglycerophosphate (didodecanoyl, n-C12:0) [cytosol] -> ADP [cytosol] + H+ [cytosol] + Phosphate [cytosol] + Phosphatidylglycerophosphate (didodecanoyl, n-C12:0) [periplasm]
   Genes: WP_035472476.1 or WP_035472636.1 or WP_035473596.1

69. Phosphatidylglycerophosphate transport via ABC system (n-C14:0, periplasm) (PGP140abcpp)
   ATP [cytosol] + H2O [cytosol] + Phosphatidylglycerophosphate (ditetradecanoyl, n-C14:0) [cytosol] -> ADP [cytosol] + H+ [cytosol] + Phosphate [cytosol] + Phosphatidylglycerophosphate (ditetradecanoyl, n-C14:0) [periplasm]
   Genes: WP_035472476.1 or WP_035472636.1 or WP_035473596.1

70. Phosphatidylglycerophosphate transport via ABC system (n-C14:1, periplasm) (PGP141abcpp)
   ATP [cytosol] + H2O [cytosol] + Phosphatidylglycerophosphate (ditetradec-7-enoyl, n-C14:1) [cytosol] -> ADP [cytosol] + H+ [cytosol] + Phosphate [cytosol] + Phosphatidylglycerophosphate (ditetradec-7-enoyl, n-C14:1) [periplasm]
   Genes: WP_035472476.1 or WP_035472636.1 or WP_035473596.1

71. Phosphatidylglycerophosphate transport via ABC system (n-C16:0, periplasm) (PGP160abcpp)
   ATP [cytosol] + H2O [cytosol] + Phosphatidylglycerophosphate (dihexadecanoyl, n-C16:0) [cytosol] -> ADP [cytosol] + H+ [cytosol] + Phosphate [cytosol] + Phosphatidylglycerophosphate (dihexadecanoyl, n-C16:0) [periplasm]
   Genes: WP_035472476.1 or WP_035472636.1 or WP_035473596.1

72. Phosphatidylglycerophosphate transport via ABC system (n-C16:1, periplasm) (PGP161abcpp)
   ATP [cytosol] + H2O [cytosol] + Phosphatidylglycerophosphate (dihexadec-9-enoyl, n-C16:1) [cytosol] -> ADP [cytosol] + H+ [cytosol] + Phosphate [cytosol] + Phosphatidylglycerophosphate (dihexadec-9-enoyl, n-C16:1) [periplasm]
   Genes: WP_035472476.1 or WP_035472636.1 or WP_035473596.1

73. Phosphatidylglycerophosphate transport via ABC system (n-C18:0, periplasm) (PGP180abcpp)
   ATP [cytosol] + H2O [cytosol] + Phosphatidylglycerophosphate (dioctadecanoyl, n-C18:0) [cytosol] -> ADP [cytosol] + H+ [cytosol] + Phosphate [cytosol] + Phosphatidylglycerophosphate (dioctadecanoyl, n-C18:0) [periplasm]
   Genes: WP_035472476.1 or WP_035472636.1 or WP_035473596.1

74. Phosphatidylglycerophosphate transport via ABC system (n-C18:1, periplasm) (PGP181abcpp)
   ATP [cytosol] + H2O [cytosol] + Phosphatidylglycerophosphate (dioctadec-11-enoyl, n-C18:1) [cytosol] -> ADP [cytosol] + H+ [cytosol] + Phosphate [cytosol] + Phosphatidylglycerophosphate (dioctadec-11-enoyl, n-C18:1) [periplasm]
   Genes: WP_035472476.1 or WP_035472636.1 or WP_035473596.1

75. Inorganic diphosphatase (one proton translocation) (periplasm) (PPA_1pp), EC 3.6.1.1
   H2O [cytosol] + Diphosphate [cytosol] -> 2 Phosphate [cytosol] + H+ [periplasm]
   Genes: WP_022063152.1

76. Na+/Propionate symporter (periplasm) (PPAt4pp)
   Sodium [periplasm] + Propionate (n-C3:0) [periplasm] -> Sodium [cytosol] + Propionate (n-C3:0) [cytosol]

77. L-Prolinylglycine (Pro-Gly) transport via ABC system (periplasm) (PROGLYabcpp)
   ATP [cytosol] + H2O [cytosol] + L-Prolinylglycine [periplasm] -> ADP [cytosol] + H+ [cytosol] + Phosphate [cytosol] + L-Prolinylglycine [cytosol]

78. Pyruvate reversible transport via proton symport (periplasm) (PYRt2rpp)
   H+ [periplasm] + Pyruvate [periplasm] <-> H+ [cytosol] + Pyruvate [cytosol]

79. Salmochelin S4 transport via ABC system periplasm (SALCHS4abcpp)
   ATP [cytosol] + H2O [cytosol] + Salmochelin-S4 [cytosol] -> ADP [cytosol] + H+ [cytosol] + Phosphate [cytosol] + Salmochelin-S4 [periplasm]
   Genes: WP_035472636.1

80. D Tartrate facilitated transport periplasm (TARTRDtpp)
   D-tartrate [periplasm] <-> D-tartrate [cytosol]

81. Toluene transport via diffusion (TOLtpp)
   Toluene [periplasm] <-> Toluene [cytosol]

82. UHBZ1t LPAREN pp RPAREN (UHBZ1t_pp)
   H+ [periplasm] + 4-Hydroxybenzoate [periplasm] <-> 4-Hydroxybenzoate [cytosol] + H+ [cytosol]

83. L-arabinose transport via proton symport (periplasm) (ARBt2rpp)
   L-Arabinose [periplasm] + H+ [periplasm] <-> L-Arabinose [cytosol] + H+ [cytosol]

84. L-arabinose transport via proton antiport (periplasm) (ARBt3ipp)
   L-Arabinose [cytosol] + H+ [periplasm] -> H+ [cytosol] + L-Arabinose [periplasm]
   Genes: WP_035473154.1

85. Lactose transport via proton aniport (periplasm) (LCTSt3ipp)
   Lactose [cytosol] + H+ [periplasm] -> H+ [cytosol] + Lactose [periplasm]
   Genes: WP_035473154.1

86. Lactose transport via proton symport (periplasm) (LCTStpp)
   H+ [periplasm] + Lactose [periplasm] <-> H+ [cytosol] + Lactose [cytosol]

87. Melibiose transport in via symport (periplasm) (MELIBt2pp)
   H+ [periplasm] + Melibiose [periplasm] -> H+ [cytosol] + Melibiose [cytosol]

88. Melibiose transport in via antiport (periplasm) (MELIBt3ipp)
   Melibiose [cytosol] + H+ [periplasm] -> H+ [cytosol] + Melibiose [periplasm]
   Genes: WP_035473154.1